Organism: Miscanthus sinensis
Source: MapMan bin assignment (PLAZA 5.0)

Genes assigned to this bin (2):
- Misin01G282000
- Misin02G271200

MapMan bin: Coenzyme metabolism > biotin biosynthesis > 7-keto-8-aminopelargonic acid (KAPA) synthase
Identifier: 7.6.1
Parent bin: Coenzyme metabolism > biotin biosynthesis
